Isopentenyl diphosphate biosynthesis via DXP pathway in Halomonas salipaludis

Class: Isoprenoid biosynthesis. Proteins placed by automatic annotation (unreviewed entries).

Sub-pathway: isopentenyl diphosphate from 1-deoxy-D-xylulose 5-phosphate
Step 1 of 6: 1-deoxy-D-xylulose-5-phosphate reductoisomerase (EC 1.1.1.267). Genes: dxr (CK498_13600, A0A2A2EU86)
  2-C-methyl-D-erythritol 4-phosphate + NADP(+) = 1-deoxy-D-xylulose 5-phosphate + NADPH + H(+) [RHEA:13717]
Step 2 of 6: 2-C-methyl-D-erythritol 4-phosphate cytidylyltransferase (EC 2.7.7.60). Genes: ispD (CK498_12165, A0A2A2ETH4)
  2-C-methyl-D-erythritol 4-phosphate + CTP + H(+) = 4-CDP-2-C-methyl-D-erythritol + diphosphate [RHEA:13429]
Step 3 of 6: 4-(cytidine 5'-diphospho)-2-C-methyl-D-erythritol kinase (EC 2.7.1.148). Genes: ispE (CK498_16875, A0A2A2EU30)
  4-CDP-2-C-methyl-D-erythritol + ATP = 4-CDP-2-C-methyl-D-erythritol 2-phosphate + ADP + H(+) [RHEA:18437]
Step 4 of 6: 2-C-methyl-D-erythritol 2,4-cyclodiphosphate synthase (EC 4.6.1.12). Genes: ispF (CK498_12160, A0A2A2EWK4)
  4-CDP-2-C-methyl-D-erythritol 2-phosphate = 2-C-methyl-D-erythritol 2,4-cyclic diphosphate + CMP [RHEA:23864]
Step 5 of 6: (E)-4-hydroxy-3-methylbut-2-enyl-diphosphate synthase (flavodoxin) (EC 1.17.7.3). Genes: ispG (CK498_18155, A0A2A2ERP4)
  (2E)-4-hydroxy-3-methylbut-2-enyl diphosphate + oxidized [flavodoxin] + H2O + 2 H(+) = 2-C-methyl-D-erythritol 2,4-cyclic diphosphate + reduced [flavodoxin] [RHEA:43604]
Step 6 of 6: 4-hydroxy-3-methylbut-2-enyl diphosphate reductase (EC 1.17.7.4). Genes: ispH (CK498_22580, A0A2A2EMW3), ispH (CK498_00790, A0A2A2F3K4)
  isopentenyl diphosphate + 2 oxidized [2Fe-2S]-[ferredoxin] + H2O = (2E)-4-hydroxy-3-methylbut-2-enyl diphosphate + 2 reduced [2Fe-2S]-[ferredoxin] + 2 H(+) [RHEA:24488]
  dimethylallyl diphosphate + 2 oxidized [2Fe-2S]-[ferredoxin] + H2O = (2E)-4-hydroxy-3-methylbut-2-enyl diphosphate + 2 reduced [2Fe-2S]-[ferredoxin] + 2 H(+) [RHEA:24825]
